Cysteine Metabolism in Cylindrospermum stagnale PCC 7417
Subsystem of EMBL GEMs Cylindrospermum stagnale PCC 7417, a genome-scale metabolic model of Cylindrospermum stagnale PCC 7417. It holds 11 reactions and 19 genes.
The model file names no subsystems; reactions are grouped by the subsystem or pathway that their identifiers have in BiGG, VMH, KEGG or MetaCyc, so a group may be only a fragment of its pathway.

1. Alanyl aminopeptidase (cys-gly), EC 3.4.13.18
   Cys-Gly + H2O → L-Cysteine + Glycine  (cytosol)
   Genes: WP_015206028.1 or WP_015208294.1 or WP_015211045.1

2. Cysteine Desulfhydrase, EC 4.4.1.8
   L-Cysteine + H2O → Hydrogen sulfide + Ammonium + Pyruvate  (cytosol)
   Genes: WP_015206087.1 or WP_041233005.1

3. Cysteine synthase, EC 2.5.1.65
   O-Acetyl-L-serine + Hydrogen sulfide → Acetate + L-Cysteine + H+  (cytosol)
   Genes: WP_015206021.1 or WP_041233665.1

4. Cysteine desulfurase
   L-Cysteine → L-Alanine + Sulfur  (cytosol)
   Genes: WP_015208294.1

5. Cysteine transaminase, EC 2.6.1.3
   2-Oxoglutarate + L-Cysteine ⇌ L-Glutamate + Mercaptopyruvate  (cytosol)
   Genes: WP_015206598.1

6. Sulfate adenyltransferase, EC 2.7.7.4
   ATP + GTP + H2O + Sulfate → Adenosine 5'-phosphosulfate + GDP + Phosphate + Diphosphate  (cytosol)
   Genes: WP_015210286.1

7. Adenylyl-sulfate kinase, EC 2.7.1.25
   Adenosine 5'-phosphosulfate + ATP → ADP + H+ + 3'-Phosphoadenylyl sulfate  (cytosol)
   Genes: WP_015209523.1 or WP_085960661.1

8. Phosphoadenylyl-sulfate reductase (thioredoxin), EC 1.8.4.8
   3'-Phosphoadenylyl sulfate + Reduced thioredoxin → 2 H+ + Adenosine 3',5'-bisphosphate + Sulfite + Oxidized thioredoxin  (cytosol)
   Genes: WP_015206899.1 or WP_015207813.1 or WP_015208652.1

9. 3',5'-bisphosphate nucleotidase, EC 3.1.3.7
   H2O + Adenosine 3',5'-bisphosphate → AMP + Phosphate  (cytosol)
   Genes: WP_015209221.1

10. Phosphoadenylyl-sulfate reductase (glutaredoxin), EC 1.8.4.8
   Glutaredoxin (reduced) + 3'-Phosphoadenylyl sulfate → Glutaredoxin (oxidized) + 2 H+ + Adenosine 3',5'-bisphosphate + Sulfite  (cytosol)
   Genes: WP_015210029.1 or WP_015210256.1

11. Serine O-acetyltransferase, EC 2.3.1.30
   Acetyl-CoA + L-Serine ⇌ O-Acetyl-L-serine + CoA  (cytosol)
   Genes: WP_015208598.1 or WP_015209568.1

Genes: WP_015209523.1, WP_085960661.1, WP_015206028.1, WP_015208294.1, WP_015211045.1, WP_015209221.1, WP_015206087.1, WP_041233005.1, WP_015206021.1, WP_041233665.1, WP_015206598.1, WP_015206899.1, WP_015207813.1, WP_015208652.1, WP_015210029.1, WP_015210256.1, WP_015210286.1, WP_015208598.1, WP_015209568.1